Tetrahydrofolylpolyglutamate biosynthesis in Penicillium griseofulvum

Class: Cofactor biosynthesis. Proteins placed by automatic annotation (unreviewed entries).

Member: tetrahydrofolate synthase (EC 6.3.2.17). Genes: PGRI_083760 (A0A135LT02), PGRI_007990 (A0A135LXQ2)
  (6S)-5,6,7,8-tetrahydrofolyl-(gamma-L-Glu)(n) + L-glutamate + ATP = (6S)-5,6,7,8-tetrahydrofolyl-(gamma-L-Glu)(n+1) + ADP + phosphate + H(+) [RHEA:10580]
Member: dihydrofolate synthase (EC 6.3.2.12). Genes: PGRI_087770 (A0A135LU26)
  7,8-dihydropteroate + L-glutamate + ATP = 7,8-dihydrofolate + ADP + phosphate + H(+) [RHEA:23584]
